Organism: Ananas comosus
Source: MapMan bin assignment (PLAZA 5.0)

Genes assigned to this bin (1):
- LOC109720313 (5'-3' exoribonuclease 3)

MapMan bin: RNA processing > RNA surveillance > non-canonical RNA decapping and decay > exoribonuclease (RAT1/XRN2)
Identifier: 16.4.3.2
Parent bin: RNA processing > RNA surveillance > non-canonical RNA decapping and decay
